Organism: Sequoiadendron giganteum
Source: MapMan bin assignment (PLAZA 5.0)

Genes assigned to this bin (1):
- SEGI_32950

MapMan bin: RNA biosynthesis > RNA polymerase II-dependent transcription > transcription initiation > TFIIh basal transcription factor complex > core module > component SSL1
Identifier: 15.3.3.5.1.2
Parent bin: RNA biosynthesis > RNA polymerase II-dependent transcription > transcription initiation > TFIIh basal transcription factor complex > core module
